FAD biosynthesis in Sphaerisporangium krabiense

Class: Cofactor biosynthesis. Proteins placed by automatic annotation (unreviewed entries).

Sub-pathway: FAD from FMN
Step 1 of 1: FAD synthase (EC 2.7.7.2); riboflavin kinase (EC 2.7.1.26). Genes: BJ981_004336 (A0A7W8Z762)
  FMN + ATP + H(+) = FAD + diphosphate [RHEA:17237]
  riboflavin + ATP = FMN + ADP + H(+) [RHEA:14357]
